L-arginine biosynthesis in Pseudomonas endophytica

Class: Amino-acid biosynthesis. Proteins placed by automatic annotation (unreviewed entries).

Sub-pathway: N(2)-acetyl-L-ornithine from L-glutamate
Step 1 of 4: amino-acid N-acetyltransferase (EC 2.3.1.1). Genes: argA (AQS70_15795, A0A0N8VS14)
  L-glutamate + acetyl-CoA = N-acetyl-L-glutamate + CoA + H(+) [RHEA:24292]
Step 1 of 4: amino-acid N-acetyltransferase (EC 2.3.1.1); glutamate N-acetyltransferase (EC 2.3.1.35). Genes: argJ (AQS70_16430, A0A0Q0XPE0)
  L-glutamate + acetyl-CoA = N-acetyl-L-glutamate + CoA + H(+) [RHEA:24292]
  N(2)-acetyl-L-ornithine + L-glutamate = N-acetyl-L-glutamate + L-ornithine [RHEA:15349]
Step 2 of 4: acetylglutamate kinase (EC 2.7.2.8). Genes: argB (AQS70_10115, A0A0Q1CFT7)
  N-acetyl-L-glutamate + ATP = N-acetyl-L-glutamyl 5-phosphate + ADP [RHEA:14629]
Step 3 of 4: N-acetyl-gamma-glutamyl-phosphate reductase (EC 1.2.1.38). Genes: argC (AQS70_11285, A0A0Q0T0Y9)
  N-acetyl-L-glutamate 5-semialdehyde + phosphate + NADP(+) = N-acetyl-L-glutamyl 5-phosphate + NADPH + H(+) [RHEA:21588]
Step 4 of 4: acetylornithine transaminase (EC 2.6.1.11). Genes: argD (AQS70_05250, A0A0Q0T6J5)
  N(2)-acetyl-L-ornithine + 2-oxoglutarate = N-acetyl-L-glutamate 5-semialdehyde + L-glutamate [RHEA:18049]

Sub-pathway: carbamoyl phosphate from bicarbonate
Step 1 of 1: carbamoyl-phosphate synthase (glutamine-hydrolyzing) (EC 6.3.5.5). Genes: carA (AQS70_05860, A0A0N8VT47)
  hydrogencarbonate + L-glutamine + 2 ATP + H2O = carbamoyl phosphate + L-glutamate + 2 ADP + phosphate + 2 H(+) [RHEA:18633]
  L-glutamine + H2O = L-glutamate + NH4(+) [RHEA:15889]
Step 1 of 1: carbamoyl-phosphate synthase (glutamine-hydrolyzing) (EC 6.3.5.5); carbamoyl-phosphate synthase (ammonia) (EC 6.3.4.16). Genes: carB (AQS70_05865, A0A0Q1CJQ5)
  hydrogencarbonate + L-glutamine + 2 ATP + H2O = carbamoyl phosphate + L-glutamate + 2 ADP + phosphate + 2 H(+) [RHEA:18633]
  hydrogencarbonate + NH4(+) + 2 ATP = carbamoyl phosphate + 2 ADP + phosphate + 2 H(+) [RHEA:18029]

Sub-pathway: L-arginine from L-ornithine and carbamoyl phosphate
Step 2 of 3: argininosuccinate synthase (EC 6.3.4.5). Genes: argG (AQS70_00635, A0A0Q0T736)
  L-citrulline + L-aspartate + ATP = 2-(N(omega)-L-arginino)succinate + AMP + diphosphate + H(+) [RHEA:10932]
Step 3 of 3: argininosuccinate lyase (EC 4.3.2.1). Genes: argH (AQS70_12040, A0A0Q0WZY1)
  2-(N(omega)-L-arginino)succinate = fumarate + L-arginine [RHEA:24020]
